Carbohydrate-active enzymes of one genome, by CAZy family (locus or protein name [GenBank protein]).
Glycoside Hydrolases (GH) in 35 proteins; GlycosylTransferases (GT) in 17 proteins; Polysaccharide Lyases (PL) in 4 proteins; Carbohydrate Esterases (CE) in 2 proteins; Carbohydrate-Binding Modules (CBM) in 10 proteins

GH1
  PP188_11075 [WCN25836.1]
GH2
  PP188_11130 [WCN25847.1]
  PP188_03750 (UidA) [WCN26697.1]
GH3
  PP188_03710 [WCN26689.1]
GH13
  PP188_09895 [WCN25627.1]
  PP188_06630 [WCN27164.1]
  PP188_07610 (TreC) [WCN25249.1]
  PP188_06635 [WCN25075.1]
  PP188_07000 [WCN27166.1]
  PP188_11360 [WCN25892.1]
  PP188_05465 [WCN27029.1]
GH23
  PP188_01025 [WCN26193.1]
GH25
  PP188_04925 [WCN26925.1]
GH32
  PP188_10025 [WCN25653.1]
GH35
  PP188_11490 [WCN25915.1]
GH38
  PP188_11055 [WCN25832.1]
GH73
  PP188_00630 [WCN26120.1]
  PP188_02985 [WCN26555.1]
  PP188_10225 [WCN25689.1]
  PP188_00625 [WCN26119.1]
  PP188_02375 [WCN26442.1]
  PP188_11930 [WCN25997.1]
GH77
  PP188_01180 (MalQ) [WCN26220.1]
GH84
  PP188_11070 [WCN25835.1]
GH88
  PP188_04770 [WCN26895.1]
GH92
  PP188_11090 [WCN25839.1]
GH125
  PP188_11060 [WCN25833.1]
GHnc
  PP188_10060 [WCN25660.1]
  PP188_11900 [WCN25992.1]
  PP188_08015 [WCN25322.1]
  PP188_04190 [WCN26780.1]
GT2
  PP188_05495 [WCN27035.1]
  PP188_04845 [WCN26910.1]
  PP188_00340 [WCN26064.1]
  PP188_00315 [WCN26059.1]
  PP188_00330 [WCN26062.1]
GT4
  PP188_05460 [WCN27028.1]
  PP188_05455 [WCN27027.1]
  PP188_00355 [WCN26067.1]
  PP188_00310 [WCN26058.1]
GT5
  PP188_00140 (GlgA) [WCN26027.1]
GT28
  PP188_04625 [WCN26866.1]
GT35
  PP188_01185 (GlgP) [WCN26221.1]
GT51
  PP188_08955 (Pbp1B) [WCN25452.1]
  PP188_07455 (Pbp2A) [WCN25219.1]
  PP188_10775 (Pbp1A) [WCN25791.1]
GT119
  PP188_04895 [WCN26919.1]
  PP188_11950 [WCN26000.1]
PL12
  PP188_04790 [WCN26899.1]
PLnc
  PP188_02410 [WCN26449.1]
  PP188_03020 [WCN26562.1]
CE4
  PP188_03835 [WCN26713.1]
CE9
  PP188_10530 (NagA) [WCN25746.1]
CBM34+GH13
  PP188_01135 [WCN26212.1]
CBM41+CBM41+CBM48+GH13
  PP188_06995 [WCN25138.1]
CBM41+CBM48+GH13
  PP188_00120 (PulA) [WCN27127.1]
CBM48
  PP188_11355 [WCN25891.1]
CBM48+GH13
  PP188_00125 (GlgB) [WCN26024.1]
CBM50
  PP188_05695 [WCN27068.1]
  PP188_04015 [WCN26748.1]
CBM70+PL8
  PP188_11340 [WCN25888.1]

The entry described above is Streptococcus dysgalactiae USDA_20B.